IMP biosynthesis via de novo pathway in Xanthomonas hyacinthi

Class: Purine metabolism. Proteins placed by automatic annotation (unreviewed entries).

Sub-pathway: IMP from 5-formamido-1-(5-phospho-D-ribosyl)imidazole-4-carboxamide
Step 1 of 1: IMP cyclohydrolase (EC 3.5.4.10); phosphoribosylaminoimidazolecarboxamide formyltransferase (EC 2.1.2.3). Genes: purH (XhyaCFBP1156_09350, A0A2S7EXT2)
  IMP + H2O = 5-formamido-1-(5-phospho-D-ribosyl)imidazole-4-carboxamide [RHEA:18445]
  (6R)-10-formyltetrahydrofolate + 5-amino-1-(5-phospho-beta-D-ribosyl)imidazole-4-carboxamide = 5-formamido-1-(5-phospho-D-ribosyl)imidazole-4-carboxamide + (6S)-5,6,7,8-tetrahydrofolate [RHEA:22192]

Sub-pathway: N(1)-(5-phospho-D-ribosyl)glycinamide from 5-phospho-alpha-D-ribose 1-diphosphate
Step 1 of 2: amidophosphoribosyltransferase (EC 2.4.2.14). Genes: purF (XhyaCFBP1156_00820, A0A2S7F2S8)
  5-phospho-beta-D-ribosylamine + L-glutamate + diphosphate = 5-phospho-alpha-D-ribose 1-diphosphate + L-glutamine + H2O [RHEA:14905]
Step 2 of 2: phosphoribosylamine--glycine ligase (EC 6.3.4.13). Genes: purD (XhyaCFBP1156_09345, A0A2S7EXT4)
  5-phospho-beta-D-ribosylamine + glycine + ATP = N(1)-(5-phospho-beta-D-ribosyl)glycinamide + ADP + phosphate + H(+) [RHEA:17453]

Sub-pathway: N(2)-formyl-N(1)-(5-phospho-D-ribosyl)glycinamide from N(1)-(5-phospho-D-ribosyl)glycinamide (10-formyl THF route)
Step 1 of 1: phosphoribosylglycinamide formyltransferase 1 (EC 2.1.2.2). Genes: purN (XhyaCFBP1156_19095, A0A2S7EQG5)
  N(1)-(5-phospho-beta-D-ribosyl)glycinamide + (6R)-10-formyltetrahydrofolate = N(2)-formyl-N(1)-(5-phospho-beta-D-ribosyl)glycinamide + (6S)-5,6,7,8-tetrahydrofolate + H(+) [RHEA:15053]

Sub-pathway: N(2)-formyl-N(1)-(5-phospho-D-ribosyl)glycinamide from N(1)-(5-phospho-D-ribosyl)glycinamide (formate route)
Step 1 of 1: phosphoribosylglycinamide formyltransferase 2 (EC 6.3.1.21). Genes: purT (XhyaCFBP1156_00945, A0A2S7F3A4)
  N(1)-(5-phospho-beta-D-ribosyl)glycinamide + formate + ATP = N(2)-formyl-N(1)-(5-phospho-beta-D-ribosyl)glycinamide + ADP + phosphate + H(+) [RHEA:24829]

Sub-pathway: 5-amino-1-(5-phospho-D-ribosyl)imidazole from N(2)-formyl-N(1)-(5-phospho-D-ribosyl)glycinamide
Step 1 of 2: phosphoribosylformylglycinamidine synthase (EC 6.3.5.3). Genes: purL (XhyaCFBP1156_02020, A0A2S7F3C9)
  N(2)-formyl-N(1)-(5-phospho-beta-D-ribosyl)glycinamide + L-glutamine + ATP + H2O = 2-formamido-N(1)-(5-O-phospho-beta-D-ribosyl)acetamidine + L-glutamate + ADP + phosphate + H(+) [RHEA:17129]
Step 2 of 2: phosphoribosylformylglycinamidine cyclo-ligase (EC 6.3.3.1). Genes: purM (XhyaCFBP1156_19110, A0A2S7EQL8)
  2-formamido-N(1)-(5-O-phospho-beta-D-ribosyl)acetamidine + ATP = 5-amino-1-(5-phospho-beta-D-ribosyl)imidazole + ADP + phosphate + H(+) [RHEA:23032]

Sub-pathway: 5-amino-1-(5-phospho-D-ribosyl)imidazole-4-carboxylate from 5-amino-1-(5-phospho-D-ribosyl)imidazole (N5-CAIR route)
Step 1 of 2: 5-(carboxyamino)imidazole ribonucleotide synthase (EC 6.3.4.18). Genes: purK (XhyaCFBP1156_17060, A0A2S7ES66)
  5-amino-1-(5-phospho-beta-D-ribosyl)imidazole + hydrogencarbonate + ATP = 5-carboxyamino-1-(5-phospho-D-ribosyl)imidazole + ADP + phosphate + 2 H(+) [RHEA:19317]
Step 2 of 2: 5-(carboxyamino)imidazole ribonucleotide mutase (EC 5.4.99.18). Genes: purE (XhyaCFBP1156_17055, A0A2S7ES72)
  5-carboxyamino-1-(5-phospho-D-ribosyl)imidazole + H(+) = 5-amino-1-(5-phospho-D-ribosyl)imidazole-4-carboxylate [RHEA:13193]

Sub-pathway: 5-amino-1-(5-phospho-D-ribosyl)imidazole-4-carboxamide from 5-amino-1-(5-phospho-D-ribosyl)imidazole-4-carboxylate
Step 1 of 2: phosphoribosylaminoimidazolesuccinocarboxamide synthase (EC 6.3.2.6). Genes: purC (XhyaCFBP1156_10615, A0A2S7EWH8)
  5-amino-1-(5-phospho-D-ribosyl)imidazole-4-carboxylate + L-aspartate + ATP = (2S)-2-[5-amino-1-(5-phospho-beta-D-ribosyl)imidazole-4-carboxamido]succinate + ADP + phosphate + 2 H(+) [RHEA:22628]
Step 2 of 2: adenylosuccinate lyase (EC 4.3.2.2). Genes: XhyaCFBP1156_03815 (A0A2S7F1U1)
  (2S)-2-[5-amino-1-(5-phospho-beta-D-ribosyl)imidazole-4-carboxamido]succinate = 5-amino-1-(5-phospho-beta-D-ribosyl)imidazole-4-carboxamide + fumarate [RHEA:23920]
  N(6)-(1,2-dicarboxyethyl)-AMP = fumarate + AMP [RHEA:16853]

Sub-pathway: formate from 10-formyl-5,6,7,8-tetrahydrofolate
Step 1 of 1: formyltetrahydrofolate deformylase (EC 3.5.1.10). Genes: purU (XhyaCFBP1156_07655, A0A2S7EY57)
  (6R)-10-formyltetrahydrofolate + H2O = (6S)-5,6,7,8-tetrahydrofolate + formate + H(+) [RHEA:19833]
